O-Antigen nucleotide sugar biosynthesis - Xanthomonas vasicola pv. vasculorum
KEGG pathway xva00541
Organism: Xanthomonas vasicola pv. vasculorum (Prokaryotes > Bacteria > other Gammaproteobacteria > Xanthomonas)
Projected from a reference pathway through KEGG orthologs, so not all of it need apply to this organism.
Class: Metabolism > Glycan biosynthesis and metabolism

CMP-KDO biosynthesis, ribulose-5P => CMP-KDO (module M00063, complete in this genome)
1. D-Ribulose 5-phosphate <=> D-Arabinose 5-phosphate. D-Arabinose 5-phosphate <=> D-Ribulose 5-phosphate (R01530, EC 5.3.1.13). Catalysed by arabinose-5-phosphate isomerase: C7V42_15155.
2. D-Arabinose 5-phosphate => 3-Deoxy-D-manno-octulosonate 8-phosphate. 3-Deoxy-D-manno-octulosonate 8-phosphate + Orthophosphate <=> Phosphoenolpyruvate + D-Arabinose 5-phosphate + H2O (R03254, EC 2.5.1.55). Catalysed by 2-dehydro-3-deoxyphosphooctonate aldolase (KDO 8-P synthase): C7V42_13400.
3. 3-Deoxy-D-manno-octulosonate 8-phosphate => 3-Deoxy-D-manno-octulosonate. 3-Deoxy-D-manno-octulosonate 8-phosphate + H2O <=> 3-Deoxy-D-manno-octulosonate + Orthophosphate (R03350, EC 3.1.3.45). Catalysed by 3-deoxy-D-manno-octulosonate 8-phosphate phosphatase (KDO 8-P phosphatase): C7V42_15160.
4. 3-Deoxy-D-manno-octulosonate => CMP-3-deoxy-D-manno-octulosonate. CTP + 3-Deoxy-D-manno-octulosonate <=> Diphosphate + CMP-3-deoxy-D-manno-octulosonate (R03351, EC 2.7.7.38). Catalysed by 3-deoxy-manno-octulosonate cytidylyltransferase (CMP-KDO synthetase): C7V42_11260.

dTDP-L-Rha biosynthesis, Glc-1P => dTDP-L-Rha (module M00793, complete in this genome)
1. D-Glucose 1-phosphate => dTDP-glucose. dTTP + D-Glucose 1-phosphate <=> Diphosphate + dTDP-glucose (R02328, EC 2.7.7.24). Catalysed by glucose-1-phosphate thymidylyltransferase: rfbA (C7V42_18375).
2. dTDP-glucose => dTDP-4-oxo-6-deoxy-D-glucose. dTDP-glucose <=> dTDP-4-oxo-6-deoxy-D-glucose + H2O (R06513, EC 4.2.1.46). Catalysed by dTDP-glucose 4,6-dehydratase: rfbB (C7V42_18380).
3. dTDP-4-oxo-6-deoxy-D-glucose <=> dTDP-4-dehydro-beta-L-rhamnose (R06514, EC 5.1.3.13). Catalysed by dTDP-4-dehydrorhamnose 3,5-epimerase: rfbC (C7V42_18370).
4. dTDP-4-dehydro-beta-L-rhamnose => dTDP-L-rhamnose. dTDP-L-rhamnose + NADP+ <=> dTDP-4-dehydro-beta-L-rhamnose + NADPH + H+ (R02777, EC 1.1.1.133). Catalysed by dTDP-4-dehydrorhamnose reductase: rfbD (C7V42_18365).

GDP-D-Rha biosynthesis, GDP-Man => GDP-D-Rha (module M01018, complete in this genome)
1. GDP-mannose => GDP-4-dehydro-6-deoxy-D-mannose. GDP-mannose <=> GDP-4-dehydro-6-deoxy-D-mannose + H2O (R00888, EC 4.2.1.47). Catalysed by GDPmannose 4,6-dehydratase: gmd (C7V42_18450).
2. GDP-4-dehydro-6-deoxy-D-mannose => GDP-6-deoxy-D-mannose. GDP-6-deoxy-D-mannose + NAD+ <=> GDP-4-dehydro-6-deoxy-D-mannose + NADH + H+ (R03397, EC 1.1.1.281). Catalysed by GDP-4-dehydro-6-deoxy-D-mannose reductase: C7V42_18455. Alternatively: GDP-6-deoxy-D-mannose + NADP+ <=> GDP-4-dehydro-6-deoxy-D-mannose + NADPH + H+ (R03399, EC 1.1.1.281). Catalysed by GDP-4-dehydro-6-deoxy-D-mannose reductase: C7V42_18455.

UDP-GalNAcA biosynthesis, UDP-GlcNAc => UDP-GalNAcA (module M01036, partly present)
1. UDP-N-acetyl-alpha-D-glucosamine => UDP-N-acetyl-2-amino-2-deoxy-D-glucuronate. UDP-N-acetyl-alpha-D-glucosamine + 2 NAD+ + H2O <=> UDP-N-acetyl-2-amino-2-deoxy-D-glucuronate + 2 NADH + 2 H+ (R00421, EC 1.1.1.136). Catalysed by UDP-N-acetyl-D-glucosamine/UDP-N-acetyl-D-galactosamine dehydrogenase: C7V42_11305.
2. UDP-N-acetyl-2-amino-2-deoxy-D-glucuronate <=> UDP-N-acetyl-D-galactosaminuronic acid. Reaction R08706. No gene is listed for this step.
3. From the substrate of step 1: UDP-N-acetyl-alpha-D-glucosamine => UDP-N-acetyl-D-galactosamine. Reaction R00418. No gene is listed for this step.
4. UDP-N-acetyl-D-galactosamine => UDP-N-acetyl-D-galactosaminuronic acid. UDP-N-acetyl-D-galactosamine + 2 NAD+ + H2O <=> UDP-N-acetyl-D-galactosaminuronic acid + 2 NADH + 2 H+ (R06894, EC 1.1.1.-). Catalysed by UDP-N-acetyl-D-glucosamine/UDP-N-acetyl-D-galactosamine dehydrogenase: C7V42_11305.

Further reactions
  UDP-glucose => UDP-glucuronate. UDP-glucose + H2O + 2 NAD+ <=> UDP-glucuronate + 2 NADH + 2 H+ (R00286, EC 1.1.1.22). Catalysed by UDPglucose 6-dehydrogenase: C7V42_08400.
  D-Mannose 1-phosphate <=> GDP-mannose. GTP + D-Mannose 1-phosphate <=> Diphosphate + GDP-mannose (R00885, EC 2.7.7.13). Catalysed by mannose-1-phosphate guanylyltransferase / mannose-6-phosphate isomerase: C7V42_18360.
  D-Glucose 1-phosphate <=> UDP-glucose. UTP + D-Glucose 1-phosphate <=> Diphosphate + UDP-glucose (R00289, EC 2.7.7.9). Catalysed by UTP--glucose-1-phosphate uridylyltransferase: galU (C7V42_10710).
  N-Acetyl-alpha-D-glucosamine 1-phosphate => UDP-N-acetyl-alpha-D-glucosamine. UTP + N-Acetyl-alpha-D-glucosamine 1-phosphate <=> Diphosphate + UDP-N-acetyl-alpha-D-glucosamine (R00416, EC 2.7.7.23). Catalysed by bifunctional UDP-N-acetylglucosamine pyrophosphorylase / glucosamine-1-phosphate N-acetyltransferase: glmU (C7V42_18675).

Modules complete in this genome
  CMP-KDO biosynthesis, ribulose-5P => CMP-KDO (M00063)
  dTDP-L-Rha biosynthesis, Glc-1P => dTDP-L-Rha (M00793)
  GDP-D-Rha biosynthesis, GDP-Man => GDP-D-Rha (M01018)
